Novobiocin biosynthesis - Campylobacter blaseri
KEGG pathway cbla00401
Organism: Campylobacter blaseri (Prokaryotes > Bacteria > Campylobacterota > Campylobacter)
Genes are placed on KEGG's reference pathway by orthology. The organism may not use every step.
Class: Metabolism > Biosynthesis of other secondary metabolites

Reactions
L-Tyrosine <=> 3-(4-Hydroxyphenyl)pyruvate. L-Tyrosine + 2-Oxoglutarate <=> 3-(4-Hydroxyphenyl)pyruvate + L-Glutamate (R00734, EC 2.6.1.1, 2.6.1.9). Catalysed by aspartate aminotransferase: aspB (CBLAS_0993); histidinol-phosphate aminotransferase: hisC (CBLAS_0227).
Prephenate => 3-(4-Hydroxyphenyl)pyruvate. Prephenate + NAD+ <=> 3-(4-Hydroxyphenyl)pyruvate + CO2 + NADH + H+ (R01728, EC 1.3.1.12). Catalysed by prephenate dehydrogenase: tyrA (CBLAS_1507).
